Organism: Saccharothrix carnea. Proteins placed by automatic annotation (unreviewed entries).

Member. Genes: B0I31_109246 (A0A2P8I4R6)
  1,2-di-(9Z-octadecenoyl)-sn-glycero-3-cytidine-5'-diphosphate + 1D-myo-inositol 3-phosphate = 1,2-di-(9Z-octadecenoyl)-sn-glycero-3-phospho-(1D-myo-inositol-3-phosphate) + CMP + H(+) [RHEA:61216]
  a CDP-1,2-diacyl-sn-glycerol + 1D-myo-inositol 3-phosphate = a 1,2-diacyl-sn-glycero-3-phospho-(1D-myo-inositol-3-phosphate) + CMP + H(+) [RHEA:60504]

Pathway: phosphatidylinositol phosphate biosynthesis (phospholipid metabolism) in Saccharothrix carnea.
